One subsystem of EMBL GEMs Rhodopirellula baltica SH 1, a genome-scale metabolic model of Rhodopirellula baltica SH 1: 21 reactions and 24 genes.
The model file names no subsystems; reactions are grouped by the subsystem or pathway that their identifiers have in BiGG, VMH, KEGG or MetaCyc, so a group may be only a fragment of its pathway.

reaction | equation | compartment | EC | gene rule | PMID
3-deoxy-D-arabino-heptulosonate 7-phosphate synthetase | D-Erythrose 4-phosphate + H2O + Phosphoenolpyruvate → 2-Dehydro-3-deoxy-D-arabino-heptonate 7-phosphate + Phosphate | cytosol | 2.5.1.54 | NP_867627.1 or NP_870553.1 | -
3-dehydroquinate synthase | 2-Dehydro-3-deoxy-D-arabino-heptonate 7-phosphate → 3-Dehydroquinate + Phosphate | cytosol | 4.2.3.4 | NP_864643.1 or NP_867088.1 | -
3-dehydroquinate dehydratase, irreversible | 3-Dehydroquinate → 3-Dehydroshikimate + H2O | cytosol | 4.2.1.10 | NP_870473.1 | -
Shikimate dehydrogenase | 3-Dehydroshikimate + H+ + NADPH ⇌ NADP+ + Shikimate | cytosol | 1.1.1.282 | - | -
Shikimate kinase | ATP + Shikimate → ADP + H+ + Shikimate 5-phosphate | cytosol | 2.7.1.71 | NP_865529.1 | -
3-phosphoshikimate 1-carboxyvinyltransferase | Phosphoenolpyruvate + Shikimate 5-phosphate ⇌ 5-O-(1-Carboxyvinyl)-3-phosphoshikimate + Phosphate | cytosol | 2.5.1.19 | NP_864842.1 or NP_866669.1 | -
Chorismate synthase | 5-O-(1-Carboxyvinyl)-3-phosphoshikimate → Chorismate + Phosphate | cytosol | 4.2.3.5 | NP_867480.1 | -
Anthranilate synthase | Chorismate + L-Glutamine → Anthranilate + L-Glutamate + H+ + Pyruvate | cytosol | 4.1.3.27 | NP_867170.1 or NP_870721.1 or (NP_867170.1 and NP_868122.1) | -
Anthranilate phosphoribosyltransferase | Anthranilate + 5-Phospho-alpha-D-ribose 1-diphosphate → Diphosphate + N-(5-Phospho-D-ribosyl)anthranilate | cytosol | 2.4.2.18 | NP_863893.1 or NP_867170.1 | -
Phosphoribosylanthranilate isomerase (irreversible) | N-(5-Phospho-D-ribosyl)anthranilate → 1-(2-Carboxyphenylamino)-1-deoxy-D-ribulose 5-phosphate | cytosol | 5.3.1.24 | NP_868617.1 | -
Indole-3-glycerol-phosphate synthase | 1-(2-Carboxyphenylamino)-1-deoxy-D-ribulose 5-phosphate + H+ → C'-(3-Indolyl)-glycerol 3-phosphate + CO2 + H2O | cytosol | 4.1.1.48 | NP_869250.1 | -
Tryptophan synthase (indoleglycerol phosphate) | C'-(3-Indolyl)-glycerol 3-phosphate + L-Serine → Glyceraldehyde 3-phosphate + H2O + L-Tryptophan | cytosol | 4.2.1.20 | NP_869534.1 or (NP_866768.1 and NP_869534.1) | -
Tryptophan synthase (indoleglycerol phosphate) | C'-(3-Indolyl)-glycerol 3-phosphate → Glyceraldehyde 3-phosphate + Indole | cytosol | 4.2.1.20 | NP_866768.1 | -
Tryptophan synthase (indole) | Indole + L-Serine → H2O + L-Tryptophan | cytosol | 4.2.1.20 | NP_869534.1 | -
Phenylalanine transaminase | 2-Oxoglutarate + L-Phenylalanine ⇌ L-Glutamate + Phenylpyruvate | cytosol | 2.6.1.9 | NP_866866.1 or NP_867479.1 or NP_867949.1 or NP_868245.1 or NP_870752.1 | -
Tyrosine transaminase | 2-Oxoglutarate + L-Tyrosine ⇌ 3-(4-Hydroxyphenyl)pyruvate + L-Glutamate | cytosol | 2.6.1.1, 2.6.1.5, 2.6.1.57 | NP_867479.1 or NP_867949.1 or NP_868245.1 or NP_870752.1 | -
Indolepyruvate ferredoxin oxidoreductase (hydroxyphenylpyvurate) | 3-(4-Hydroxyphenyl)pyruvate + CoA + Ferredoxin (oxidized form 4:2) ⇌ CO2 + H+ + 4 Hydroxyphenylacetyl CoA C29H42N7O18P3S + Ferredoxin (reduced form 4:2) | cytosol | - | - | -
Indolepyruvate ferredoxin oxidoreductase (phenylpyvurate) | CoA + Phenylpyruvate + Ferredoxin (oxidized form 4:2) ⇌ CO2 + H+ + Phenylacetyl-CoA + Ferredoxin (reduced form 4:2) | cytosol | - | - | -
Chorismate mutase | Chorismate → Prephenate | cytosol | 5.4.99.5 | NP_868518.1 or NP_868710.1 | -
Prephenate dehydrogenase | NAD+ + Prephenate → 3-(4-Hydroxyphenyl)pyruvate + CO2 + NADH | cytosol | 1.3.1.12 | NP_866669.1 | -
Prephenate dehydratase | H+ + Prephenate → CO2 + H2O + Phenylpyruvate | cytosol | 4.2.1.91 | NP_868710.1 | -

Genes: NP_863893.1, NP_867170.1, NP_870721.1, NP_868122.1, NP_868518.1, NP_868710.1, NP_867480.1, NP_867627.1, NP_870553.1, NP_864643.1, NP_867088.1, NP_870473.1, NP_869250.1, NP_866866.1, NP_867479.1, NP_867949.1, NP_868245.1, NP_870752.1, NP_866669.1, NP_868617.1, NP_864842.1, NP_865529.1, NP_869534.1, NP_866768.1

Subsystem: Tyrosine, Tryptophan, and Phenylalanine Metabolism